# Solute transport > channels > VIC superfamily > voltage-gated potassium cation channel (TPK/KCO)

Organism: Allium sativum
Source: MapMan bin assignment (PLAZA 5.0)

Genes assigned to this bin (6):
- Asa1G03151
- Asa1G03152
- Asa1G03817
- Asa2G04243
- Asa7G02550
- Asa7G02557

Identifier: 24.3.2.3
Parent bin: Solute transport > channels > VIC superfamily
